XMP biosynthesis via de novo pathway in Fluoribacter dumoffii

Class: Purine metabolism. Proteins placed by automatic annotation (unreviewed entries).

Sub-pathway: XMP from IMP
Step 1 of 1: IMP dehydrogenase (EC 1.1.1.205). Genes: guaB (NCTC11370_01302, A0A377G8U3)
  IMP + NAD(+) + H2O = XMP + NADH + H(+) [RHEA:11708]
